Reactions with no subsystem in Saccharomyces cerevisiae S288C (part 7 of 34)
Subsystem of ecMitoYeast_batch_w_carriers (mitoYeast-GEM), a genome-scale metabolic model of Saccharomyces cerevisiae S288C. It holds 4794 reactions and 1182 genes.

- ceramide-3 (C24) [Golgi] + 1-phosphatidyl-1D-myo-inositol (1-18:1, 2-16:1) [Golgi membrane] + 2.8144e-07 holo_prot_P36107 [cytoplasm] + 2.8144e-07 holo_prot_Q06346 [cytoplasm] -> inositol-P-ceramide C (C24) [Golgi] + diglyceride (1-18:1, 2-16:1) [Golgi membrane]. IPC synthase (PI (1-18:1, 2-16:1) ceramide-3 (C24)) (No1), encoded by KEI1 [YDR367W] and AUR1 [YKL004W].
- ceramide-3 (C24) [Golgi] + 1-phosphatidyl-1D-myo-inositol (1-16:0, 2-18:1) [Golgi membrane] + 2.8144e-07 holo_prot_P36107 [cytoplasm] + 2.8144e-07 holo_prot_Q06346 [cytoplasm] -> inositol-P-ceramide C (C24) [Golgi] + diglyceride (1-16:0, 2-18:1) [Golgi membrane]. IPC synthase (PI (1-16:0, 2-18:1) ceramide-3 (C24)) (No1), encoded by KEI1 [YDR367W] and AUR1 [YKL004W].
- ceramide-3 (C24) [Golgi] + 1-phosphatidyl-1D-myo-inositol (1-16:1, 2-18:1) [Golgi membrane] + 2.8144e-07 holo_prot_P36107 [cytoplasm] + 2.8144e-07 holo_prot_Q06346 [cytoplasm] -> inositol-P-ceramide C (C24) [Golgi] + diglyceride (1-16:1, 2-18:1) [Golgi membrane]. IPC synthase (PI (1-16:1, 2-18:1) ceramide-3 (C24)) (No1), encoded by KEI1 [YDR367W] and AUR1 [YKL004W].
- ceramide-3 (C24) [Golgi] + 1-phosphatidyl-1D-myo-inositol (1-18:0, 2-18:1) [Golgi membrane] + 2.8144e-07 holo_prot_P36107 [cytoplasm] + 2.8144e-07 holo_prot_Q06346 [cytoplasm] -> inositol-P-ceramide C (C24) [Golgi] + diglyceride (1-18:0, 2-18:1) [Golgi membrane]. IPC synthase (PI (1-18:0, 2-18:1) ceramide-3 (C24)) (No1), encoded by KEI1 [YDR367W] and AUR1 [YKL004W].
- ceramide-3 (C24) [Golgi] + 1-phosphatidyl-1D-myo-inositol (1-18:1, 2-18:1) [Golgi membrane] + 2.8144e-07 holo_prot_P36107 [cytoplasm] + 2.8144e-07 holo_prot_Q06346 [cytoplasm] -> inositol-P-ceramide C (C24) [Golgi] + diglyceride (1-18:1, 2-18:1) [Golgi membrane]. IPC synthase (PI (1-18:1, 2-18:1) ceramide-3 (C24)) (No1), encoded by KEI1 [YDR367W] and AUR1 [YKL004W].
- ceramide-2 (C26) [endoplasmic reticulum] + H+ [endoplasmic reticulum] + NADPH [endoplasmic reticulum] + oxygen [endoplasmic reticulum] + 3.0864e-07 holo_prot_Q03529 [cytoplasm] -> ceramide-3 (C26) [endoplasmic reticulum] + H2O [endoplasmic reticulum] + NADP(+) [endoplasmic reticulum]. ceramide-3 synthase (26C) (No1), encoded by SCS7 [YMR272C].
- ceramide-3 (C26) [endoplasmic reticulum] -> ceramide-3 (C26) [Golgi]. ceramide-3 (Phytosphingosine:n-C26:0OH) transport, no gene assigned.
- ceramide-3 (C26) [Golgi] -> 0.712194 ceramide backbone [Golgi] + 0.284483 C18:0 chain [cytoplasm] + 0.396698 C26:0 chain [cytoplasm]. ceramide-3 (C26) [Golgi] SLIME rxn, no gene assigned.
- ceramide-3 (C26) [Golgi] -> ceramide-3 (C26) [endoplasmic reticulum]. ceramide-3 (Phytosphingosine:n-C26:0OH) transport (reversible), no gene assigned.
- ceramide-3 (C26) [endoplasmic reticulum] + H+ [endoplasmic reticulum] + NADPH [endoplasmic reticulum] + oxygen [endoplasmic reticulum] + 3.0864e-07 holo_prot_Q03529 [cytoplasm] -> ceramide-4 (C26) [endoplasmic reticulum] + H2O [endoplasmic reticulum] + NADP(+) [endoplasmic reticulum]. ceramide-4 synthase (26C) (No1), encoded by SCS7 [YMR272C].
- ceramide-4 (C26) [endoplasmic reticulum] -> ceramide-4 (C26) [Golgi]. ceramide transport (reversible), no gene assigned.
- ceramide-4 (C26) [Golgi] -> ceramide-4 (C26) [endoplasmic reticulum]. ceramide transport, no gene assigned.
- ceramide-4 (C26) [Golgi] -> 0.728194 ceramide backbone [Golgi] + 0.284483 C18:0 chain [cytoplasm] + 0.396698 C26:0 chain [cytoplasm]. ceramide-4 (C26) [Golgi] SLIME rxn, no gene assigned.
- ceramide-4 (C26) [Golgi] + 1-phosphatidyl-1D-myo-inositol (1-16:0, 2-16:1) [Golgi membrane] + 2.8144e-07 holo_prot_P36107 [cytoplasm] + 2.8144e-07 holo_prot_Q06346 [cytoplasm] -> inositol-P-ceramide D (C26) [Golgi] + diglyceride (1-16:0, 2-16:1) [Golgi membrane]. IPC synthase (PI (1-16:0, 2-16:1) ceramide-4 (C26)) (No1), encoded by KEI1 [YDR367W] and AUR1 [YKL004W].
- inositol-P-ceramide D (C26) [Golgi] -> 0.970316 inositol-P-ceramide backbone [Golgi] + 0.284483 C18:0 chain [cytoplasm] + 0.396698 C26:0 chain [cytoplasm]. inositol-P-ceramide D (C26) [Golgi] SLIME rxn, no gene assigned.
- inositol-P-ceramide D (C26) [Golgi] -> inositol-P-ceramide D (C26) [endoplasmic reticulum]. IPC transport, no gene assigned.
- inositol-P-ceramide D (C26) [endoplasmic reticulum] -> inositol-P-ceramide D (C26) [Golgi]. IPC transport (reversible), no gene assigned.
- GDP-alpha-D-mannose + inositol-P-ceramide D (C26) -> pmet_r_0756 in the Golgi. MIPC synthase (arm), encoded by (CSG2 [YBR036C] and CSH1 [YBR161W]) or (CSG2 [YBR036C] and SUR1 [YPL057C]).
- 0.0029869 holo_prot_P35206 [cytoplasm] + 0.0029869 holo_prot_P38287 [cytoplasm] + pmet_r_0756 [Golgi] -> GDP [Golgi] + mannosylinositol phosphorylceramide D (C26) [Golgi]. MIPC synthase (No1), encoded by CSG2 [YBR036C] and CSH1 [YBR161W].
- mannosylinositol phosphorylceramide D (C26) [Golgi] -> 1.13246 mannosylinositol phosphorylceramide backbone [Golgi] + 0.284483 C18:0 chain [cytoplasm] + 0.396698 C26:0 chain [cytoplasm]. mannosylinositol phosphorylceramide D (C26) [Golgi] SLIME rxn, no gene assigned.
- mannosylinositol phosphorylceramide D (C26) [Golgi] -> mannosylinositol phosphorylceramide D (C26) [endoplasmic reticulum]. MIPC transport, no gene assigned.
- mannosylinositol phosphorylceramide D (C26) [endoplasmic reticulum] -> mannosylinositol phosphorylceramide D (C26) [Golgi]. MIPC transport (reversible), no gene assigned.
- mannosylinositol phosphorylceramide D (C26) [Golgi] + 1-phosphatidyl-1D-myo-inositol (1-16:0, 2-16:1) [Golgi membrane] + 2.8144e-07 holo_prot_P38954 [cytoplasm] -> inositol phosphomannosylinositol phosphoceramide D (C26) [Golgi] + diglyceride (1-16:0, 2-16:1) [Golgi membrane]. inositolphosphotransferase (PI (1-16:0, 2-16:1) MIPC-D (C26)) (No1), encoded by IPT1 [YDR072C].
- inositol phosphomannosylinositol phosphoceramide D (C26) [Golgi] -> 1.37458 inositol phosphomannosylinositol phosphoceramide backbone [Golgi] + 0.284483 C18:0 chain [cytoplasm] + 0.396698 C26:0 chain [cytoplasm]. inositol phosphomannosylinositol phosphoceramide D (C26) [Golgi] SLIME rxn, no gene assigned.
- inositol phosphomannosylinositol phosphoceramide D (C26) [Golgi] -> inositol phosphomannosylinositol phosphoceramide D (C26) [endoplasmic reticulum]. M(IP)2C transport, no gene assigned.
- inositol phosphomannosylinositol phosphoceramide D (C26) [endoplasmic reticulum] -> inositol phosphomannosylinositol phosphoceramide D (C26) [Golgi]. M(IP)2C transport (reversible), no gene assigned.
- mannosylinositol phosphorylceramide D (C26) [Golgi] + 1-phosphatidyl-1D-myo-inositol (1-16:1, 2-16:1) [Golgi membrane] + 2.8144e-07 holo_prot_P38954 [cytoplasm] -> inositol phosphomannosylinositol phosphoceramide D (C26) [Golgi] + diglyceride (1-16:1, 2-16:1) [Golgi membrane]. inositolphosphotransferase (PI (1-16:1, 2-16:1) MIPC-D (C26)) (No1), encoded by IPT1 [YDR072C].
- mannosylinositol phosphorylceramide D (C26) [Golgi] + 1-phosphatidyl-1D-myo-inositol (1-18:0, 2-16:1) [Golgi membrane] + 2.8144e-07 holo_prot_P38954 [cytoplasm] -> inositol phosphomannosylinositol phosphoceramide D (C26) [Golgi] + diglyceride (1-18:0, 2-16:1) [Golgi membrane]. inositolphosphotransferase (PI (1-18:0, 2-16:1) MIPC-D (C26)) (No1), encoded by IPT1 [YDR072C].
- mannosylinositol phosphorylceramide D (C26) [Golgi] + 1-phosphatidyl-1D-myo-inositol (1-18:1, 2-16:1) [Golgi membrane] + 2.8144e-07 holo_prot_P38954 [cytoplasm] -> inositol phosphomannosylinositol phosphoceramide D (C26) [Golgi] + diglyceride (1-18:1, 2-16:1) [Golgi membrane]. inositolphosphotransferase (PI (1-18:1, 2-16:1) MIPC-D (C26)) (No1), encoded by IPT1 [YDR072C].
- mannosylinositol phosphorylceramide D (C26) [Golgi] + 1-phosphatidyl-1D-myo-inositol (1-16:0, 2-18:1) [Golgi membrane] + 2.8144e-07 holo_prot_P38954 [cytoplasm] -> inositol phosphomannosylinositol phosphoceramide D (C26) [Golgi] + diglyceride (1-16:0, 2-18:1) [Golgi membrane]. inositolphosphotransferase (PI (1-16:0, 2-18:1) MIPC-D (C26)) (No1), encoded by IPT1 [YDR072C].
- mannosylinositol phosphorylceramide D (C26) [Golgi] + 1-phosphatidyl-1D-myo-inositol (1-16:1, 2-18:1) [Golgi membrane] + 2.8144e-07 holo_prot_P38954 [cytoplasm] -> inositol phosphomannosylinositol phosphoceramide D (C26) [Golgi] + diglyceride (1-16:1, 2-18:1) [Golgi membrane]. inositolphosphotransferase (PI (1-16:1, 2-18:1) MIPC-D (C26)) (No1), encoded by IPT1 [YDR072C].
- mannosylinositol phosphorylceramide D (C26) [Golgi] + 1-phosphatidyl-1D-myo-inositol (1-18:0, 2-18:1) [Golgi membrane] + 2.8144e-07 holo_prot_P38954 [cytoplasm] -> inositol phosphomannosylinositol phosphoceramide D (C26) [Golgi] + diglyceride (1-18:0, 2-18:1) [Golgi membrane]. inositolphosphotransferase (PI (1-18:0, 2-18:1) MIPC-D (C26)) (No1), encoded by IPT1 [YDR072C].
- mannosylinositol phosphorylceramide D (C26) [Golgi] + 1-phosphatidyl-1D-myo-inositol (1-18:1, 2-18:1) [Golgi membrane] + 2.8144e-07 holo_prot_P38954 [cytoplasm] -> inositol phosphomannosylinositol phosphoceramide D (C26) [Golgi] + diglyceride (1-18:1, 2-18:1) [Golgi membrane]. inositolphosphotransferase (PI (1-18:1, 2-18:1) MIPC-D (C26)) (No1), encoded by IPT1 [YDR072C].
- 3.9179e-06 holo_prot_P33300 [cytoplasm] + 3.9179e-06 holo_prot_P35206 [cytoplasm] + pmet_r_0756 [Golgi] -> GDP [Golgi] + mannosylinositol phosphorylceramide D (C26) [Golgi]. MIPC synthase (No2), encoded by CSG2 [YBR036C] and SUR1 [YPL057C].
- ceramide-4 (C26) [Golgi] + 1-phosphatidyl-1D-myo-inositol (1-16:1, 2-16:1) [Golgi membrane] + 2.8144e-07 holo_prot_P36107 [cytoplasm] + 2.8144e-07 holo_prot_Q06346 [cytoplasm] -> inositol-P-ceramide D (C26) [Golgi] + diglyceride (1-16:1, 2-16:1) [Golgi membrane]. IPC synthase (PI (1-16:1, 2-16:1) ceramide-4 (C26)) (No1), encoded by KEI1 [YDR367W] and AUR1 [YKL004W].
- ceramide-4 (C26) [Golgi] + 1-phosphatidyl-1D-myo-inositol (1-18:0, 2-16:1) [Golgi membrane] + 2.8144e-07 holo_prot_P36107 [cytoplasm] + 2.8144e-07 holo_prot_Q06346 [cytoplasm] -> inositol-P-ceramide D (C26) [Golgi] + diglyceride (1-18:0, 2-16:1) [Golgi membrane]. IPC synthase (PI (1-18:0, 2-16:1) ceramide-4 (C26)) (No1), encoded by KEI1 [YDR367W] and AUR1 [YKL004W].
- ceramide-4 (C26) [Golgi] + 1-phosphatidyl-1D-myo-inositol (1-18:1, 2-16:1) [Golgi membrane] + 2.8144e-07 holo_prot_P36107 [cytoplasm] + 2.8144e-07 holo_prot_Q06346 [cytoplasm] -> inositol-P-ceramide D (C26) [Golgi] + diglyceride (1-18:1, 2-16:1) [Golgi membrane]. IPC synthase (PI (1-18:1, 2-16:1) ceramide-4 (C26)) (No1), encoded by KEI1 [YDR367W] and AUR1 [YKL004W].
- ceramide-4 (C26) [Golgi] + 1-phosphatidyl-1D-myo-inositol (1-16:0, 2-18:1) [Golgi membrane] + 2.8144e-07 holo_prot_P36107 [cytoplasm] + 2.8144e-07 holo_prot_Q06346 [cytoplasm] -> inositol-P-ceramide D (C26) [Golgi] + diglyceride (1-16:0, 2-18:1) [Golgi membrane]. IPC synthase (PI (1-16:0, 2-18:1) ceramide-4 (C26)) (No1), encoded by KEI1 [YDR367W] and AUR1 [YKL004W].
- ceramide-4 (C26) [Golgi] + 1-phosphatidyl-1D-myo-inositol (1-16:1, 2-18:1) [Golgi membrane] + 2.8144e-07 holo_prot_P36107 [cytoplasm] + 2.8144e-07 holo_prot_Q06346 [cytoplasm] -> inositol-P-ceramide D (C26) [Golgi] + diglyceride (1-16:1, 2-18:1) [Golgi membrane]. IPC synthase (PI (1-16:1, 2-18:1) ceramide-4 (C26)) (No1), encoded by KEI1 [YDR367W] and AUR1 [YKL004W].
- ceramide-4 (C26) [Golgi] + 1-phosphatidyl-1D-myo-inositol (1-18:0, 2-18:1) [Golgi membrane] + 2.8144e-07 holo_prot_P36107 [cytoplasm] + 2.8144e-07 holo_prot_Q06346 [cytoplasm] -> inositol-P-ceramide D (C26) [Golgi] + diglyceride (1-18:0, 2-18:1) [Golgi membrane]. IPC synthase (PI (1-18:0, 2-18:1) ceramide-4 (C26)) (No1), encoded by KEI1 [YDR367W] and AUR1 [YKL004W].
- ceramide-4 (C26) [Golgi] + 1-phosphatidyl-1D-myo-inositol (1-18:1, 2-18:1) [Golgi membrane] + 2.8144e-07 holo_prot_P36107 [cytoplasm] + 2.8144e-07 holo_prot_Q06346 [cytoplasm] -> inositol-P-ceramide D (C26) [Golgi] + diglyceride (1-18:1, 2-18:1) [Golgi membrane]. IPC synthase (PI (1-18:1, 2-18:1) ceramide-4 (C26)) (No1), encoded by KEI1 [YDR367W] and AUR1 [YKL004W].
- ceramide-3 (C26) [Golgi] + 1-phosphatidyl-1D-myo-inositol (1-16:0, 2-16:1) [Golgi membrane] + 2.8144e-07 holo_prot_P36107 [cytoplasm] + 2.8144e-07 holo_prot_Q06346 [cytoplasm] -> inositol-P-ceramide C (C26) [Golgi] + diglyceride (1-16:0, 2-16:1) [Golgi membrane]. IPC synthase (PI (1-16:0, 2-16:1) ceramide-3 (C26)) (No1), encoded by KEI1 [YDR367W] and AUR1 [YKL004W].
- inositol-P-ceramide C (C26) [Golgi] -> 0.954317 inositol-P-ceramide backbone [Golgi] + 0.284483 C18:0 chain [cytoplasm] + 0.396698 C26:0 chain [cytoplasm]. inositol-P-ceramide C (C26) [Golgi] SLIME rxn, no gene assigned.
- inositol-P-ceramide C (C26) [Golgi] -> inositol-P-ceramide C (C26) [endoplasmic reticulum]. IPC transport, no gene assigned.
- inositol-P-ceramide C (C26) [endoplasmic reticulum] -> inositol-P-ceramide C (C26) [Golgi]. IPC transport (reversible), no gene assigned.
- GDP-alpha-D-mannose + inositol-P-ceramide C (C26) -> pmet_r_0754 in the Golgi. MIPC synthase (arm), encoded by (CSG2 [YBR036C] and CSH1 [YBR161W]) or (CSG2 [YBR036C] and SUR1 [YPL057C]).
- 0.0029869 holo_prot_P35206 [cytoplasm] + 0.0029869 holo_prot_P38287 [cytoplasm] + pmet_r_0754 [Golgi] -> GDP [Golgi] + mannosylinositol phosphorylceramide C (C26) [Golgi]. MIPC synthase (No1), encoded by CSG2 [YBR036C] and CSH1 [YBR161W].
- mannosylinositol phosphorylceramide C (C26) [Golgi] -> 1.11646 mannosylinositol phosphorylceramide backbone [Golgi] + 0.284483 C18:0 chain [cytoplasm] + 0.396698 C26:0 chain [cytoplasm]. mannosylinositol phosphorylceramide C (C26) [Golgi] SLIME rxn, no gene assigned.
- mannosylinositol phosphorylceramide C (C26) [Golgi] -> mannosylinositol phosphorylceramide C (C26) [endoplasmic reticulum]. MIPC transport, no gene assigned.
- mannosylinositol phosphorylceramide C (C26) [endoplasmic reticulum] -> mannosylinositol phosphorylceramide C (C26) [Golgi]. MIPC transport (reversible), no gene assigned.
- mannosylinositol phosphorylceramide C (C26) [Golgi] + 1-phosphatidyl-1D-myo-inositol (1-16:0, 2-16:1) [Golgi membrane] + 2.8144e-07 holo_prot_P38954 [cytoplasm] -> inositol phosphomannosylinositol phosphoceramide C (C26) [Golgi] + diglyceride (1-16:0, 2-16:1) [Golgi membrane]. inositolphosphotransferase (PI (1-16:0, 2-16:1) MIPC-C (C26)) (No1), encoded by IPT1 [YDR072C].
- inositol phosphomannosylinositol phosphoceramide C (C26) [Golgi] -> 1.35858 inositol phosphomannosylinositol phosphoceramide backbone [Golgi] + 0.284483 C18:0 chain [cytoplasm] + 0.396698 C26:0 chain [cytoplasm]. inositol phosphomannosylinositol phosphoceramide C (C26) [Golgi] SLIME rxn, no gene assigned.
- inositol phosphomannosylinositol phosphoceramide C (C26) [Golgi] -> inositol phosphomannosylinositol phosphoceramide C (C26) [endoplasmic reticulum]. M(IP)2C transport, no gene assigned.
- inositol phosphomannosylinositol phosphoceramide C (C26) [endoplasmic reticulum] -> inositol phosphomannosylinositol phosphoceramide C (C26) [Golgi]. M(IP)2C transport (reversible), no gene assigned.
- mannosylinositol phosphorylceramide C (C26) [Golgi] + 1-phosphatidyl-1D-myo-inositol (1-16:1, 2-16:1) [Golgi membrane] + 2.8144e-07 holo_prot_P38954 [cytoplasm] -> inositol phosphomannosylinositol phosphoceramide C (C26) [Golgi] + diglyceride (1-16:1, 2-16:1) [Golgi membrane]. inositolphosphotransferase (PI (1-16:1, 2-16:1) MIPC-C (C26)) (No1), encoded by IPT1 [YDR072C].
- mannosylinositol phosphorylceramide C (C26) [Golgi] + 1-phosphatidyl-1D-myo-inositol (1-18:0, 2-16:1) [Golgi membrane] + 2.8144e-07 holo_prot_P38954 [cytoplasm] -> inositol phosphomannosylinositol phosphoceramide C (C26) [Golgi] + diglyceride (1-18:0, 2-16:1) [Golgi membrane]. inositolphosphotransferase (PI (1-18:0, 2-16:1) MIPC-C (C26)) (No1), encoded by IPT1 [YDR072C].
- mannosylinositol phosphorylceramide C (C26) [Golgi] + 1-phosphatidyl-1D-myo-inositol (1-18:1, 2-16:1) [Golgi membrane] + 2.8144e-07 holo_prot_P38954 [cytoplasm] -> inositol phosphomannosylinositol phosphoceramide C (C26) [Golgi] + diglyceride (1-18:1, 2-16:1) [Golgi membrane]. inositolphosphotransferase (PI (1-18:1, 2-16:1) MIPC-C (C26)) (No1), encoded by IPT1 [YDR072C].
- mannosylinositol phosphorylceramide C (C26) [Golgi] + 1-phosphatidyl-1D-myo-inositol (1-16:0, 2-18:1) [Golgi membrane] + 2.8144e-07 holo_prot_P38954 [cytoplasm] -> inositol phosphomannosylinositol phosphoceramide C (C26) [Golgi] + diglyceride (1-16:0, 2-18:1) [Golgi membrane]. inositolphosphotransferase (PI (1-16:0, 2-18:1) MIPC-C (C26)) (No1), encoded by IPT1 [YDR072C].
- mannosylinositol phosphorylceramide C (C26) [Golgi] + 1-phosphatidyl-1D-myo-inositol (1-16:1, 2-18:1) [Golgi membrane] + 2.8144e-07 holo_prot_P38954 [cytoplasm] -> inositol phosphomannosylinositol phosphoceramide C (C26) [Golgi] + diglyceride (1-16:1, 2-18:1) [Golgi membrane]. inositolphosphotransferase (PI (1-16:1, 2-18:1) MIPC-C (C26)) (No1), encoded by IPT1 [YDR072C].
- mannosylinositol phosphorylceramide C (C26) [Golgi] + 1-phosphatidyl-1D-myo-inositol (1-18:0, 2-18:1) [Golgi membrane] + 2.8144e-07 holo_prot_P38954 [cytoplasm] -> inositol phosphomannosylinositol phosphoceramide C (C26) [Golgi] + diglyceride (1-18:0, 2-18:1) [Golgi membrane]. inositolphosphotransferase (PI (1-18:0, 2-18:1) MIPC-C (C26)) (No1), encoded by IPT1 [YDR072C].
- mannosylinositol phosphorylceramide C (C26) [Golgi] + 1-phosphatidyl-1D-myo-inositol (1-18:1, 2-18:1) [Golgi membrane] + 2.8144e-07 holo_prot_P38954 [cytoplasm] -> inositol phosphomannosylinositol phosphoceramide C (C26) [Golgi] + diglyceride (1-18:1, 2-18:1) [Golgi membrane]. inositolphosphotransferase (PI (1-18:1, 2-18:1) MIPC-C (C26)) (No1), encoded by IPT1 [YDR072C].
- 3.9179e-06 holo_prot_P33300 [cytoplasm] + 3.9179e-06 holo_prot_P35206 [cytoplasm] + pmet_r_0754 [Golgi] -> GDP [Golgi] + mannosylinositol phosphorylceramide C (C26) [Golgi]. MIPC synthase (No2), encoded by CSG2 [YBR036C] and SUR1 [YPL057C].
- ceramide-3 (C26) [Golgi] + 1-phosphatidyl-1D-myo-inositol (1-16:1, 2-16:1) [Golgi membrane] + 2.8144e-07 holo_prot_P36107 [cytoplasm] + 2.8144e-07 holo_prot_Q06346 [cytoplasm] -> inositol-P-ceramide C (C26) [Golgi] + diglyceride (1-16:1, 2-16:1) [Golgi membrane]. IPC synthase (PI (1-16:1, 2-16:1) ceramide-3 (C26)) (No1), encoded by KEI1 [YDR367W] and AUR1 [YKL004W].
- ceramide-3 (C26) [Golgi] + 1-phosphatidyl-1D-myo-inositol (1-18:0, 2-16:1) [Golgi membrane] + 2.8144e-07 holo_prot_P36107 [cytoplasm] + 2.8144e-07 holo_prot_Q06346 [cytoplasm] -> inositol-P-ceramide C (C26) [Golgi] + diglyceride (1-18:0, 2-16:1) [Golgi membrane]. IPC synthase (PI (1-18:0, 2-16:1) ceramide-3 (C26)) (No1), encoded by KEI1 [YDR367W] and AUR1 [YKL004W].
- ceramide-3 (C26) [Golgi] + 1-phosphatidyl-1D-myo-inositol (1-18:1, 2-16:1) [Golgi membrane] + 2.8144e-07 holo_prot_P36107 [cytoplasm] + 2.8144e-07 holo_prot_Q06346 [cytoplasm] -> inositol-P-ceramide C (C26) [Golgi] + diglyceride (1-18:1, 2-16:1) [Golgi membrane]. IPC synthase (PI (1-18:1, 2-16:1) ceramide-3 (C26)) (No1), encoded by KEI1 [YDR367W] and AUR1 [YKL004W].
- ceramide-3 (C26) [Golgi] + 1-phosphatidyl-1D-myo-inositol (1-16:0, 2-18:1) [Golgi membrane] + 2.8144e-07 holo_prot_P36107 [cytoplasm] + 2.8144e-07 holo_prot_Q06346 [cytoplasm] -> inositol-P-ceramide C (C26) [Golgi] + diglyceride (1-16:0, 2-18:1) [Golgi membrane]. IPC synthase (PI (1-16:0, 2-18:1) ceramide-3 (C26)) (No1), encoded by KEI1 [YDR367W] and AUR1 [YKL004W].
- ceramide-3 (C26) [Golgi] + 1-phosphatidyl-1D-myo-inositol (1-16:1, 2-18:1) [Golgi membrane] + 2.8144e-07 holo_prot_P36107 [cytoplasm] + 2.8144e-07 holo_prot_Q06346 [cytoplasm] -> inositol-P-ceramide C (C26) [Golgi] + diglyceride (1-16:1, 2-18:1) [Golgi membrane]. IPC synthase (PI (1-16:1, 2-18:1) ceramide-3 (C26)) (No1), encoded by KEI1 [YDR367W] and AUR1 [YKL004W].
- ceramide-3 (C26) [Golgi] + 1-phosphatidyl-1D-myo-inositol (1-18:0, 2-18:1) [Golgi membrane] + 2.8144e-07 holo_prot_P36107 [cytoplasm] + 2.8144e-07 holo_prot_Q06346 [cytoplasm] -> inositol-P-ceramide C (C26) [Golgi] + diglyceride (1-18:0, 2-18:1) [Golgi membrane]. IPC synthase (PI (1-18:0, 2-18:1) ceramide-3 (C26)) (No1), encoded by KEI1 [YDR367W] and AUR1 [YKL004W].
- ceramide-3 (C26) [Golgi] + 1-phosphatidyl-1D-myo-inositol (1-18:1, 2-18:1) [Golgi membrane] + 2.8144e-07 holo_prot_P36107 [cytoplasm] + 2.8144e-07 holo_prot_Q06346 [cytoplasm] -> inositol-P-ceramide C (C26) [Golgi] + diglyceride (1-18:1, 2-18:1) [Golgi membrane]. IPC synthase (PI (1-18:1, 2-18:1) ceramide-3 (C26)) (No1), encoded by KEI1 [YDR367W] and AUR1 [YKL004W].
- heme a + apo_prot_Q08905 -> holo_prot_Q08905 in the cytoplasm. prot_Q08905_modification, no gene assigned.
- heme a + apo_prot_Q08908 -> holo_prot_Q08908 in the cytoplasm. prot_Q08908_modification, no gene assigned.
- 2 heme a + apo_prot_Q12333 -> holo_prot_Q12333 in the cytoplasm. prot_Q12333_modification, no gene assigned.
- heme a + apo_prot_Q12473 -> holo_prot_Q12473 in the cytoplasm. prot_Q12473_modification, no gene assigned.
- 4 H+ + 2 S-adenosyl-L-methionine + 2 oxidized ferredoxin + [4Fe-4S] iron-sulfur cluster + octanoate (protein bound) + 2.0261e-06 holo_prot_P32875 -> 2 L-methionine + 4 iron(3+) + 2 hydrogen sulfide + 2 5'-Deoxyadenosine + 2 reduced ferredoxin + lipoate (protein bound) in the mitochondrion. protein N6-(octanoyl)lysine:sulfur sulfurtransferase (No1), encoded by LIP5 [YOR196C].
- 4 H+ + 2 reduced ferredoxin + (Isa scaffold complex)-(Grx5)2-[2Fe2S]2 + 0.00740741 holo_prot_Q12184 + 0.0037037 holo_prot_P47158 + 0.00740741 holo_prot_Q02784 + 0.0037037 holo_prot_Q07821 + 0.0037037 holo_prot_Q12425 -> 2 oxidized ferredoxin + 2 (Grx5 transfer protein)-SH + (Isa scaffold complex)-[4Fe4S] in the mitochondrion. [4Fe-4S] iron-sulfur cluster reduction (No1), encoded by GRX5 [YPL059W] and ISA1 [YLL027W] and ISA2 [YPR067W] and IBA57 [YJR122W].
- NADPH + 2 oxidized ferredoxin + 0.0037037 holo_prot_P48360 -> H+ + NADP(+) + 2 reduced ferredoxin in the mitochondrion. adrenodoxin:NADP+ oxidoreductase (No1), encoded by ARH1 [YDR376W] and YAH1 [YPL252C].
- ATP + 2 glutathione + H2O + ISU scaffold protein-[2Fe-2S] + 2 (Grx5 transfer protein)-SH + 0.015873 holo_prot_Q02784 + 0.00793651 holo_prot_P53193 + 0.00793651 holo_prot_Q05931 -> ADP + H+ + phosphate + 2 R-S-glutathione + ISU scaffold protein + (Grx5 transfer protein dimer)-[2Fe-2S] in the mitochondrion. [2Fe-2S] iron-sulfur cluster transfer (No1), encoded by JAC1 [YGL018C] and SSQ1 [YLR369W] and GRX5 [YPL059W] and MGE1 [YOR232W].
- 4 H+ + 2 R-S-glutathione + (Grx5 transfer protein dimer)-[2Fe-2S] -> 2 glutathione + 2 (Grx5 transfer protein)-SH + [2Fe-2S] iron-sulfur cluster in the mitochondrion. [2Fe-2S] iron-sulfur cluster release, encoded by GRX5 [YPL059W].
- 2 glutathione + hydrogen peroxide -> glutathione disulfide + 2 H2O in the mitochondrion. glutathione peroxidase, mitochondria, encoded by GRX2 [YDR513W].
- glutathione disulfide + 2 H2O -> 2 glutathione + hydrogen peroxide in the mitochondrion. glutathione peroxidase, mitochondria (reversible), encoded by GRX2 [YDR513W].
- [2Fe-2S] iron-sulfur cluster [mitochondrion] + apo_prot_P08067 [mitochondrial membrane] -> holo_prot_P08067 [mitochondrial membrane]. prot_P08067_modification_mm, no gene assigned.
- [2Fe-2S] iron-sulfur cluster [mitochondrion] + [4Fe-4S] iron-sulfur cluster [mitochondrion] + [3Fe-4S] iron-sulfur cluster [mitochondrion] + apo_prot_P21801 [mitochondrial membrane] -> holo_prot_P21801 [mitochondrial membrane]. prot_P21801_modification_mm, encoded by NFU1 [YKL040C] and BOL3 [YAL046C] and BOL1 [YAL044W-A].
- [2Fe-2S] iron-sulfur cluster + [4Fe-4S] iron-sulfur cluster + apo_prot_P32451 -> holo_prot_P32451 in the mitochondrion. prot_P32451_modification_m, no gene assigned.
- [2Fe-2S] iron-sulfur cluster + apo_prot_Q12184 -> holo_prot_Q12184 in the mitochondrion. prot_Q12184_modification_m, no gene assigned.
- 3-hexaprenyl-4-hydroxybenzoic acid + 0.5 oxygen + 5.4897e-06 holo_prot_Q12184 + 5.4897e-06 holo_prot_P48360 + 5.4897e-06 holo_prot_P53318 -> 3-hexaprenyl-4,5-dihydroxybenzoic acid in the mitochondrion. 3-hexaprenyl-4,5-dihydroxybenzoate hydroxylase (No1), encoded by COQ6 [YGR255C] and YAH1 [YPL252C] and ARH1 [YDR376W].
- 0.00740741 holo_prot_Q12184 + 0.0133333 holo_prot_Q07540 + 0.0133333 holo_prot_Q12056 + pmet_r_4637 -> 4 H+ + 2 (sulfur carrier)-H + 2 oxidized ferredoxin + ISU scaffold protein-[2Fe-2S] in the mitochondrion. [2Fe-2S] iron-sulfur cluster synthesis (No2), encoded by ISU2 [YOR226C] and NFS1 [YCL017C] and ISD11 [YER048W-A] and ACP1 [YKL192C] and YFH1 [YDL120W].
- 4 R-S-glutathione + 2 (Grx5 transfer protein dimer)-[2Fe-2S] + (Isa saffold complex)-SH + 0.0319285 holo_prot_P47158 + 0.063857 holo_prot_Q02784 + 0.0319285 holo_prot_Q07821 + 0.0319285 holo_prot_Q12425 -> 4 glutathione + 2 (Grx5 transfer protein)-SH + (Isa scaffold complex)-(Grx5)2-[2Fe2S]2 in the mitochondrion. [2Fe-2S] iron-sulfur cluster transfer 2 (No1), encoded by GRX5 [YPL059W] and ISA1 [YLL027W] and ISA2 [YPR067W] and IBA57 [YJR122W].
- 4 H+ + (Isa scaffold complex)-[4Fe4S] -> (Isa saffold complex)-SH + [4Fe-4S] iron-sulfur cluster in the mitochondrion. [4Fe-4S] iron-sulfur cluster release (No1), encoded by ISA1 [YLL027W] and ISA2 [YPR067W] and IBA57 [YJR122W].
- [4Fe-4S] iron-sulfur cluster -> iron(2+) + [3Fe-4S] iron-sulfur cluster in the mitochondrion. [3Fe-4S] iron-sulfur cluster synthesis, no gene assigned.
- ATP [mitochondrion] + H2O [mitochondrion] + [3Fe-4S] iron-sulfur cluster [mitochondrion] + 3.91788e-06 holo_prot_P40416 [mitochondrial membrane] -> ADP [mitochondrion] + H+ [mitochondrion] + phosphate [mitochondrion] + [3Fe-4S] iron-sulfur cluster [cytoplasm]. [3Fe-4S] iron-sulfur cluster transport (No1), encoded by ATM1 [YMR301C].
- [3Fe-4S] iron-sulfur cluster + apo_prot_Q12680 -> holo_prot_Q12680 in the cytoplasm. prot_Q12680_modification, no gene assigned.
- [4Fe-4S] iron-sulfur cluster + apo_prot_P19414 -> holo_prot_P19414 in the mitochondrion. prot_P19414_modification_m, encoded by NFU1 [YKL040C].
- 2 [4Fe-4S] iron-sulfur cluster + apo_prot_P32875 -> holo_prot_P32875 in the mitochondrion. prot_P32875_modification_m, encoded by NFU1 [YKL040C] and BOL3 [YAL046C] and BOL1 [YAL044W-A].
- [4Fe-4S] iron-sulfur cluster + apo_prot_P39522 -> holo_prot_P39522 in the mitochondrion. prot_P39522_modification_m, no gene assigned.
- [4Fe-4S] iron-sulfur cluster + apo_prot_P39533 -> holo_prot_P39533 in the mitochondrion. prot_P39533_modification_m, no gene assigned.
- [4Fe-4S] iron-sulfur cluster + apo_prot_P49367 -> holo_prot_P49367 in the mitochondrion. prot_P49367_modification_m, no gene assigned.
- [4Fe-4S] iron-sulfur cluster [mitochondrion] + apo_prot_Q08822 [mitochondrial membrane] -> holo_prot_Q08822 [mitochondrial membrane]. prot_Q08822_modification_mm, no gene assigned.
- holo_prot_P38988 [cytoplasm] + 0.0228223 holo prot O74700 [mitochondrial intermembrane space] + 0.0228223 holo prot P32830 [mitochondrial intermembrane space] + 0.0228223 holo_prot_P47045 [mitochondrial membrane] + 0.0228223 holo prot P87108 [mitochondrial intermembrane space] + 0.0228223 holo_prot_Q08749 [mitochondrial membrane] + 0.0228223 holo_prot_Q12328 [mitochondrial membrane] + 0.00497222 holo_prot_P07213 [mitochondrial outer membrane] + 0.00994444 holo_prot_P23644 [mitochondrial outer membrane] + 0.00994444 holo_prot_P33448 [mitochondrial outer membrane] + 0.00497222 holo_prot_P35180 [mitochondrial outer membrane] + 0.00994444 holo_prot_P49334 [mitochondrial outer membrane] + 0.00994444 holo_prot_P53507 [mitochondrial outer membrane] + 0.00994444 holo_prot_P80967 [mitochondrial outer membrane] -> holo_prot_P38988 [mitochondrial membrane]. holo_prot_P38988 translocation, encoded by TIM22 [YDL217C] and TIM54 [YJL054W] and TIM18 [YOR297C] and TIM12 [YBR091C] and TIM9 [YEL020W-A] and TIM10 [YHR005C-A].
- GDP [mitochondrion] + GTP [cytoplasm] + H+ [mitochondrial intermembrane space] + 0.1 PMF [mitochondrial intermembrane space] + 0.00025089 holo_prot_P38988 [mitochondrial membrane] -> GDP [cytoplasm] + GTP [mitochondrion] + H+ [mitochondrion] + 0.1 PMF [mitochondrion]. GTP/GDP translocase (No1), encoded by GGC1 [YDL198C].
- holo_prot_P39953 [cytoplasm] + 0.0228223 holo prot O74700 [mitochondrial intermembrane space] + 0.0228223 holo prot P32830 [mitochondrial intermembrane space] + 0.0228223 holo_prot_P47045 [mitochondrial membrane] + 0.0228223 holo prot P87108 [mitochondrial intermembrane space] + 0.0228223 holo_prot_Q08749 [mitochondrial membrane] + 0.0228223 holo_prot_Q12328 [mitochondrial membrane] + 0.00497222 holo_prot_P07213 [mitochondrial outer membrane] + 0.00994444 holo_prot_P23644 [mitochondrial outer membrane] + 0.00994444 holo_prot_P33448 [mitochondrial outer membrane] + 0.00497222 holo_prot_P35180 [mitochondrial outer membrane] + 0.00994444 holo_prot_P49334 [mitochondrial outer membrane] + 0.00994444 holo_prot_P53507 [mitochondrial outer membrane] + 0.00994444 holo_prot_P80967 [mitochondrial outer membrane] -> holo_prot_P39953 [mitochondrial membrane]. holo_prot_P39953 translocation, encoded by TIM22 [YDL217C] and TIM54 [YJL054W] and TIM18 [YOR297C] and TIM12 [YBR091C] and TIM9 [YEL020W-A] and TIM10 [YHR005C-A].
- 3.9179e-06 holo_prot_P39953 [mitochondrial membrane] + pmet_r_1230 [mitochondrion] -> dAMP [cytoplasm] + NAD [mitochondrion] + 0.9 PMF [mitochondrion]. NAD transport (No1), encoded by YEA6 [YEL006W].
- 3.9179e-06 holo_prot_P39953 [mitochondrial membrane] + pmet_r_1231 [mitochondrion] -> AMP [cytoplasm] + NAD [mitochondrion] + 0.9 PMF [mitochondrion]. NAD transport (No1), encoded by YEA6 [YEL006W].
- 3.9179e-06 holo_prot_P39953 [mitochondrial membrane] + pmet_r_1232 [mitochondrion] -> dGMP [cytoplasm] + NAD [mitochondrion] + 0.9 PMF [mitochondrion]. NAD transport (No1), encoded by YEA6 [YEL006W].
- holo_prot_P40035 [cytoplasm] + 0.0228223 holo prot O74700 [mitochondrial intermembrane space] + 0.0228223 holo prot P32830 [mitochondrial intermembrane space] + 0.0228223 holo_prot_P47045 [mitochondrial membrane] + 0.0228223 holo prot P87108 [mitochondrial intermembrane space] + 0.0228223 holo_prot_Q08749 [mitochondrial membrane] + 0.0228223 holo_prot_Q12328 [mitochondrial membrane] + 0.00497222 holo_prot_P07213 [mitochondrial outer membrane] + 0.00994444 holo_prot_P23644 [mitochondrial outer membrane] + 0.00994444 holo_prot_P33448 [mitochondrial outer membrane] + 0.00497222 holo_prot_P35180 [mitochondrial outer membrane] + 0.00994444 holo_prot_P49334 [mitochondrial outer membrane] + 0.00994444 holo_prot_P53507 [mitochondrial outer membrane] + 0.00994444 holo_prot_P80967 [mitochondrial outer membrane] -> holo_prot_P40035 [mitochondrial membrane]. holo_prot_P40035 translocation, encoded by TIM22 [YDL217C] and TIM54 [YJL054W] and TIM18 [YOR297C] and TIM12 [YBR091C] and TIM9 [YEL020W-A] and TIM10 [YHR005C-A].
- 3.9179e-06 holo_prot_P40035 [mitochondrial membrane] + pmet_r_1245 [cytoplasm] -> H+ [mitochondrion] + phosphate [mitochondrion] + 0.1 PMF [mitochondrion]. phosphate transport (No1), encoded by PIC2 [YER053C].
- 3.9179e-06 holo_prot_P40035 [mitochondrial membrane] + pmet_r_3961 [mitochondrion] -> phosphate [mitochondrial membrane]. phosphate transport, mitochondrion-mitochondrial membrane (No1), encoded by PIC2 [YER053C].
- 3.9179e-06 holo_prot_P40035 [mitochondrial membrane] + pmet_r_3961_REV [mitochondrial membrane] -> phosphate [mitochondrion]. phosphate transport, mitochondrion-mitochondrial membrane (reversible) (No1), encoded by PIC2 [YER053C].
- holo_prot_P40416 [cytoplasm] + 0.0228223 holo prot O74700 [mitochondrial intermembrane space] + 0.0228223 holo prot P32830 [mitochondrial intermembrane space] + 0.0228223 holo_prot_P47045 [mitochondrial membrane] + 0.0228223 holo prot P87108 [mitochondrial intermembrane space] + 0.0228223 holo_prot_Q08749 [mitochondrial membrane] + 0.0228223 holo_prot_Q12328 [mitochondrial membrane] + 0.00497222 holo_prot_P07213 [mitochondrial outer membrane] + 0.00994444 holo_prot_P23644 [mitochondrial outer membrane] + 0.00994444 holo_prot_P33448 [mitochondrial outer membrane] + 0.00497222 holo_prot_P35180 [mitochondrial outer membrane] + 0.00994444 holo_prot_P49334 [mitochondrial outer membrane] + 0.00994444 holo_prot_P53507 [mitochondrial outer membrane] + 0.00994444 holo_prot_P80967 [mitochondrial outer membrane] -> holo_prot_P40416 [mitochondrial membrane]. holo_prot_P40416 translocation, encoded by TIM22 [YDL217C] and TIM54 [YJL054W] and TIM18 [YOR297C] and TIM12 [YBR091C] and TIM9 [YEL020W-A] and TIM10 [YHR005C-A].
- holo_prot_P40464 [cytoplasm] + 0.0228223 holo prot O74700 [mitochondrial intermembrane space] + 0.0228223 holo prot P32830 [mitochondrial intermembrane space] + 0.0228223 holo_prot_P47045 [mitochondrial membrane] + 0.0228223 holo prot P87108 [mitochondrial intermembrane space] + 0.0228223 holo_prot_Q08749 [mitochondrial membrane] + 0.0228223 holo_prot_Q12328 [mitochondrial membrane] + 0.00497222 holo_prot_P07213 [mitochondrial outer membrane] + 0.00994444 holo_prot_P23644 [mitochondrial outer membrane] + 0.00994444 holo_prot_P33448 [mitochondrial outer membrane] + 0.00497222 holo_prot_P35180 [mitochondrial outer membrane] + 0.00994444 holo_prot_P49334 [mitochondrial outer membrane] + 0.00994444 holo_prot_P53507 [mitochondrial outer membrane] + 0.00994444 holo_prot_P80967 [mitochondrial outer membrane] -> holo_prot_P40464 [mitochondrial membrane]. holo_prot_P40464 translocation, encoded by TIM22 [YDL217C] and TIM54 [YJL054W] and TIM18 [YOR297C] and TIM12 [YBR091C] and TIM9 [YEL020W-A] and TIM10 [YHR005C-A].
- holo_prot_P40556 [cytoplasm] + 0.0228223 holo prot O74700 [mitochondrial intermembrane space] + 0.0228223 holo prot P32830 [mitochondrial intermembrane space] + 0.0228223 holo_prot_P47045 [mitochondrial membrane] + 0.0228223 holo prot P87108 [mitochondrial intermembrane space] + 0.0228223 holo_prot_Q08749 [mitochondrial membrane] + 0.0228223 holo_prot_Q12328 [mitochondrial membrane] + 0.00497222 holo_prot_P07213 [mitochondrial outer membrane] + 0.00994444 holo_prot_P23644 [mitochondrial outer membrane] + 0.00994444 holo_prot_P33448 [mitochondrial outer membrane] + 0.00497222 holo_prot_P35180 [mitochondrial outer membrane] + 0.00994444 holo_prot_P49334 [mitochondrial outer membrane] + 0.00994444 holo_prot_P53507 [mitochondrial outer membrane] + 0.00994444 holo_prot_P80967 [mitochondrial outer membrane] -> holo_prot_P40556 [mitochondrial membrane]. holo_prot_P40556 translocation, encoded by TIM22 [YDL217C] and TIM54 [YJL054W] and TIM18 [YOR297C] and TIM12 [YBR091C] and TIM9 [YEL020W-A] and TIM10 [YHR005C-A].
- 0.00064386 holo_prot_P40556 [mitochondrial membrane] + pmet_r_1229 [cytoplasm] -> NAD [mitochondrion] + 0.9 PMF [mitochondrial intermembrane space]. NAD transport (No2), encoded by YIA6 [YIL006W].
- 8.28 ATP [mitochondrion] + 8.28 H2O [mitochondrion] + 1.8 PMF [mitochondrial intermembrane space] + holo_prot_P00447 [cytoplasm] + 0.0047081 holo_prot_P10507 [mitochondrion] + 0.0047081 holo_prot_P11914 [mitochondrion] + 0.0119136 holo_prot_P0CS90 [mitochondrion] + 0.0238272 holo_prot_P38523 [mitochondrion] + 0.0119136 holo_prot_P42949 [mitochondrion] + 0.0119136 holo_prot_Q01852 [mitochondrion] + 0.0119136 holo_prot_Q07914 [mitochondrion] + 0.0119136 holo_prot_P32897 [mitochondrial membrane] + 0.0119136 holo_prot_P39515 [mitochondrial membrane] + 0.0119136 holo_prot_P53220 [mitochondrial membrane] + 0.0119136 holo_prot_Q02776 [mitochondrial membrane] + 0.00497222 holo_prot_P07213 [mitochondrial outer membrane] + 0.00994444 holo_prot_P23644 [mitochondrial outer membrane] + 0.00994444 holo_prot_P33448 [mitochondrial outer membrane] + 0.00497222 holo_prot_P35180 [mitochondrial outer membrane] + 0.00994444 holo_prot_P49334 [mitochondrial outer membrane] + 0.00994444 holo_prot_P53507 [mitochondrial outer membrane] + 0.00994444 holo_prot_P80967 [mitochondrial outer membrane] -> 8.28 ADP [mitochondrion] + 8.28 H+ [mitochondrion] + 8.28 phosphate [mitochondrion] + 1.8 PMF [mitochondrion] + prot_presequence [mitochondrion] + holo_prot_P00447 [mitochondrion]. holo_prot_P00447 translocation, encoded by TOM5 [YPR133W-A] and TOM6 [YOR045W] and TOM7 [YNL070W] and TOM20 [YGR082W] and TOM22 [YNL131W] and TOM40 [YMR203W] and TOM70 [YNL121C] and TIM17 [YJL143W] and TIM21 [YGR033C] and TIM23 [YNR017W] and TIM50 [YPL063W] and TIM44 [YIL022W] and PAM16 [YJL104W] and PAM18 [YLR008C] and SSC1 [YJR045C] and MGE1 [YOR232W] and MAS1 [YLR163C] and MAS2 [YHR024C] and SOD2 [YHR008C].
- 2 H+ + 2 superoxide + 2.7778e-09 holo_prot_P00447 -> hydrogen peroxide + oxygen in the mitochondrion. superoxide:superoxide oxidoreductase (No1), encoded by SOD2 [YHR008C].
- hydrogen peroxide + oxygen + 2.7778e-09 holo_prot_P00447 -> 2 H+ + 2 superoxide in the mitochondrion. superoxide:superoxide oxidoreductase (reversible) (No1), encoded by SOD2 [YHR008C].